Organism: Sus scrofa
Source: Rat Genome Database Pathway Ontology annotations
Evidence codes: ISO sequence orthology

Genes annotated directly (1):
- ABCA1 (ATP binding cassette subfamily A member 1): ISO PMID:11086027

Pathway: altered reverse cholesterol transport pathway
An impaired pathway of reverse cholesterol transport and efflux can pose a risk for the development of cardiovascular disease. This varies in severity and manifestation depending on which gene in the pathway is affected.
Identifier: PW:0000544
Parent terms: is a altered lipoprotein metabolic pathway; is a reverse cholesterol transport pathway; is a altered cholesterol transport pathway
